AGORA2 Butyricimonas virosa DSM 23226: Transport, periplasmatic
Organism: Butyricimonas virosa DSM 23226
196 reactions.

1. meso-2,6-Diaminoheptanedioate diffusion extracellular to periplasm
   meso-2,6-Diaminoheptanedioate [extracellular space] <=> meso-2,6-Diaminoheptanedioate [periplasm]

2. meso-2,6-Diaminoheptanedioate transport via proton symport, reversible, periplasmatic
   meso-2,6-Diaminoheptanedioate [periplasm] + H+ [periplasm] <=> meso-2,6-Diaminoheptanedioate [cytosol] + H+ [cytosol]

3. 2-Demethylmenaquinone 8 diffusion extracellular to periplasm
   2-Demethylmenaquinone 8 [extracellular space] <=> 2-Demethylmenaquinone 8 [periplasm]

4. 2-Demethylmenaquinone 8 uptake via ABC transporter, periplasmatic
   2-Demethylmenaquinone 8 [periplasm] + ATP [cytosol] + H2O [cytosol] => 2-Demethylmenaquinone 8 [cytosol] + ADP [cytosol] + H+ [cytosol] + phosphate [cytosol]

5. 3-methyl-2-oxopentanoate diffusion extracellular to periplasm
   3-methyl-2-oxopentanoate [extracellular space] <=> 3-methyl-2-oxopentanoate [periplasm]

6. 3-Methyl-2-oxopentanoate transport via proton symport reversible, periplasmatic
   3-methyl-2-oxopentanoate [periplasm] + H+ [periplasm] <=> 3-methyl-2-oxopentanoate [cytosol] + H+ [cytosol]

7. 4-Aminobenzoate diffusion extracellular to periplasm
   4-Aminobenzoate [extracellular space] <=> 4-Aminobenzoate [periplasm]

8. 4-aminobenzoic acid transport via proton symport, periplasmatic
   4-Aminobenzoate [periplasm] + H+ [periplasm] => 4-Aminobenzoate [cytosol] + H+ [cytosol]

9. acetate diffusion extracellular to periplasm
   Acetate [extracellular space] <=> Acetate [periplasm]

10. acetate transporter, periplasmatic
   Acetate [periplasm] <=> Acetate [cytosol]

11. Adenosylcobalamin diffusion extracellular to periplasm
   Adenosylcobalamin [extracellular space] <=> Adenosylcobalamin [periplasm]

12. Adenosylcobalamin transport via ABC system, periplasmatic
   Adenosylcobalamin [periplasm] + ATP [cytosol] + H2O [cytosol] => Adenosylcobalamin [cytosol] + ADP [cytosol] + H+ [cytosol] + phosphate [cytosol]

13. L-alanyl-L-aspartate diffusion extracellular to periplasm
   L-alanyl-L-aspartate [extracellular space] <=> L-alanyl-L-aspartate [periplasm]

14. L-alanyl-L-aspartate transport via ABC system, periplasmatic
   L-alanyl-L-aspartate [periplasm] + ATP [cytosol] + H2O [cytosol] => ADP [cytosol] + L-alanyl-L-aspartate [cytosol] + H+ [cytosol] + phosphate [cytosol]

15. L-alanyl-L-glutamine diffusion extracellular to periplasm
   L-alanyl-L-glutamine [extracellular space] <=> L-alanyl-L-glutamine [periplasm]

16. L-alanyl-L-glutamine transport via ABC system, periplasmatic
   L-alanyl-L-glutamine [periplasm] + ATP [cytosol] + H2O [cytosol] => ADP [cytosol] + L-alanyl-L-glutamine [cytosol] + H+ [cytosol] + phosphate [cytosol]

17. L-alanyl-L-glutamate diffusion extracellular to periplasm
   L-alanyl-L-glutamate [extracellular space] <=> L-alanyl-L-glutamate [periplasm]

18. L-alanyl-L-glutamate transport via ABC system, periplasmatic
   L-alanyl-L-glutamate [periplasm] + ATP [cytosol] + H2O [cytosol] => ADP [cytosol] + L-alanyl-L-glutamate [cytosol] + H+ [cytosol] + phosphate [cytosol]

19. L-alanylglycine diffusion extracellular to periplasm
   L-alanylglycine [extracellular space] <=> L-alanylglycine [periplasm]

20. L-alanylglycine transport via ABC system, periplasmatic
   L-alanylglycine [periplasm] + ATP [cytosol] + H2O [cytosol] => ADP [cytosol] + L-alanylglycine [cytosol] + H+ [cytosol] + phosphate [cytosol]

21. L-alanyl-L-histidine diffusion extracellular to periplasm
   L-alanyl-L-histidine [extracellular space] <=> L-alanyl-L-histidine [periplasm]

22. L-alanyl-L-histidine transport via ABC system, periplasmatic
   L-alanyl-L-histidine [periplasm] + ATP [cytosol] + H2O [cytosol] => ADP [cytosol] + L-alanyl-L-histidine [cytosol] + H+ [cytosol] + phosphate [cytosol]

23. L-alanyl-L-leucine diffusion extracellular to periplasm
   L-alanyl-L-leucine [extracellular space] <=> L-alanyl-L-leucine [periplasm]

24. L-alanyl-L-leucine transport via ABC system, periplasmatic
   L-alanyl-L-leucine [periplasm] + ATP [cytosol] + H2O [cytosol] => ADP [cytosol] + L-alanyl-L-leucine [cytosol] + H+ [cytosol] + phosphate [cytosol]

25. L-alanyl-L-threonine diffusion extracellular to periplasm
   L-alanyl-L-threonine [extracellular space] <=> L-alanyl-L-threonine [periplasm]

26. L-alanyl-L-threonine transport via ABC system, periplasmatic
   L-alanyl-L-threonine [periplasm] + ATP [cytosol] + H2O [cytosol] => ADP [cytosol] + L-alanyl-L-threonine [cytosol] + H+ [cytosol] + phosphate [cytosol]

27. L-alanine diffusion extracellular to periplasm
   L-alanine [extracellular space] <=> L-alanine [periplasm]

28. Alanine-Sodium symporter, periplasmatic
   L-alanine [periplasm] + Sodium [periplasm] <=> L-alanine [cytosol] + Sodium [cytosol]

29. butyrate diffusion extracellular to periplasm
   Butyrate [extracellular space] <=> Butyrate [periplasm]

30. Butyrate Transport via Proton Symport, Reversible, periplasmatic
   Butyrate [periplasm] + H+ [periplasm] <=> Butyrate [cytosol] + H+ [cytosol]

31. Benzamide transport via proton symport, periplasm
   Benzamide [periplasm] + H+ [periplasm] <=> Benzamide [cytosol] + H+ [cytosol]

32. beta-glucuronidase reaction product export Benzoate, periplasmatic
   benzoate [cytosol] => benzoate [periplasm]

33. benzoate diffusion extracellular to periplasm
   benzoate [extracellular space] <=> benzoate [periplasm]

34. calcium(2+) diffusion extracellular to periplasm, EC 3.6.3.8
   calcium(2+) [extracellular space] <=> calcium(2+) [periplasm]

35. Calcium transport via proton antiport, irreversible, periplasmatic
   calcium(2+) [periplasm] + H+ [cytosol] => calcium(2+) [cytosol] + H+ [periplasm]

36. Cob(I)alamin diffusion extracellular to periplasm
   Cob(I)alamin [extracellular space] <=> Cob(I)alamin [periplasm]

37. Cob(1)alamin transport via ABC system, periplasmatic, EC 3.6.3.33
   ATP [cytosol] + Cob(I)alamin [periplasm] + H2O [cytosol] => ADP [cytosol] + Cob(I)alamin [cytosol] + H+ [cytosol] + phosphate [cytosol]

38. Cob(II)alamin diffusion extracellular to periplasm
   Cob(II)alamin [extracellular space] <=> Cob(II)alamin [periplasm]

39. Cob(II)alamin transport via ABC system, periplasmatic
   ATP [cytosol] + Cob(II)alamin [periplasm] + H2O [cytosol] => ADP [cytosol] + Cob(II)alamin [cytosol] + H+ [cytosol] + phosphate [cytosol]

40. cadmium transport out via ABC system, periplasmatic
   ATP [cytosol] + Cadmium [cytosol] + H2O [cytosol] => ADP [cytosol] + Cadmium [periplasm] + H+ [cytosol] + phosphate [cytosol]

41. cadmium transport out via antiport, reversible, periplasmatic
   Cadmium [cytosol] + H+ [periplasm] + potassium [periplasm] <=> Cadmium [periplasm] + H+ [cytosol] + potassium [cytosol]

42. Cadmium diffusion extracellular to periplasm
   Cadmium [extracellular space] <=> Cadmium [periplasm]

43. potassium transport via uniport reversible (facilitated diffusion), periplasmatic
   potassium [periplasm] <=> potassium [cytosol]

44. potassium proton antiporter irreversible, periplasmatic
   H+ [periplasm] + potassium [cytosol] => H+ [cytosol] + potassium [periplasm]

45. potassium diffusion extracellular to periplasm
   potassium [extracellular space] <=> potassium [periplasm]

46. ZN2t4, periplasmatic
   H+ [periplasm] + potassium [periplasm] + Zinc [cytosol] <=> H+ [cytosol] + potassium [cytosol] + Zinc [periplasm]

47. Zinc diffusion extracellular to periplasm
   Zinc [extracellular space] <=> Zinc [periplasm]

48. zinc transport via ABC system, periplasmatic, EC 3.6.3.5
   ATP [cytosol] + H2O [cytosol] + Zinc [periplasm] => ADP [cytosol] + H+ [cytosol] + phosphate [cytosol] + Zinc [cytosol]

49. L-cysteinylglycine diffusion extracellular to periplasm
   L-cysteinylglycine [extracellular space] <=> L-cysteinylglycine [periplasm]

50. L-cysteinylglycine transport via ABC system, periplasmatic
   ATP [cytosol] + L-cysteinylglycine [periplasm] + H2O [cytosol] => ADP [cytosol] + L-cysteinylglycine [cytosol] + H+ [cytosol] + phosphate [cytosol]

51. Chloride diffusion extracellular to periplasm
   Chloride [extracellular space] <=> Chloride [periplasm]

52. Major Facilitator(MFS) TCDB:2.A.1.14.6, periplasmatic
   Chloride [periplasm] <=> Chloride [cytosol]

53. carbon dioxide diffusion extracellular to periplasm
   CO2 [extracellular space] <=> CO2 [periplasm]

54. CO2 Transporter via Diffusion, periplasmatic
   CO2 [periplasm] <=> CO2 [cytosol]

55. Co2+ diffusion extracellular to periplasm
   Co2+ [extracellular space] <=> Co2+ [periplasm]

56. cobalt transport in/out via permease (no H+), periplasmatic
   Co2+ [cytosol] <=> Co2+ [periplasm]

57. chromate transport out via proton antiport, periplasmatic
   chromate [cytosol] + H+ [periplasm] <=> chromate [periplasm] + H+ [cytosol]

58. chromate diffusion extracellular to periplasm
   chromate [extracellular space] <=> chromate [periplasm]

59. cytosine diffusion extracellular to periplasm
   cytosine [extracellular space] <=> cytosine [periplasm]

60. cytosine transport in via proton symport, periplasmatic
   cytosine [periplasm] + H+ [periplasm] => cytosine [cytosol] + H+ [cytosol]

61. Cu2+ diffusion extracellular to periplasm
   Cu2+ [extracellular space] <=> Cu2+ [periplasm]

62. Copper transport via ABC system, periplasmatic
   ATP [cytosol] + Cu2+ [periplasm] + H2O [cytosol] => ADP [cytosol] + Cu2+ [cytosol] + H+ [cytosol] + phosphate [cytosol]

63. Copper export via ATPase, periplasmatic
   ATP [cytosol] + Cu2+ [cytosol] + H2O [cytosol] => ADP [cytosol] + Cu2+ [periplasm] + H+ [cytosol] + phosphate [cytosol]

64. Fe2+ diffusion extracellular to periplasm
   Fe2+ [extracellular space] <=> Fe2+ [periplasm]

65. iron (II) transport via ABC system, periplasmatic
   ATP [cytosol] + Fe2+ [periplasm] + H2O [cytosol] => ADP [cytosol] + Fe2+ [cytosol] + H+ [cytosol] + phosphate [cytosol]

66. Fe3+ diffusion extracellular to periplasm
   Fe3+ [extracellular space] <=> Fe3+ [periplasm]

67. iron (III) transport via ABC system, periplasmatic, EC 3.6.3.30
   ATP [cytosol] + Fe3+ [periplasm] + H2O [cytosol] => ADP [cytosol] + Fe3+ [cytosol] + H+ [cytosol] + phosphate [cytosol]

68. Fumarate diffusion extracellular to periplasm
   Fumarate [extracellular space] <=> Fumarate [periplasm]

69. fumarate irreversible transport via symport, periplasmatic
   Fumarate [periplasm] + H+ [periplasm] => Fumarate [cytosol] + H+ [cytosol]

70. glycolaldehyde diffusion extracellular to periplasm
   glycolaldehyde [extracellular space] <=> glycolaldehyde [periplasm]

71. Glycoaldehydye reversible transport, periplasmatic
   glycolaldehyde [periplasm] <=> glycolaldehyde [cytosol]

72. D-glucose diffusion extracellular to periplasm
   D-glucose [extracellular space] <=> D-glucose [periplasm]

73. D-glucose transport via ABC system, periplasmatic, EC 3.6.3.17
   ATP [cytosol] + D-glucose [periplasm] + H2O [cytosol] => ADP [cytosol] + D-glucose [cytosol] + H+ [cytosol] + phosphate [cytosol]

74. L-glutamate diffusion extracellular to periplasm
   L-glutamate [extracellular space] <=> L-glutamate [periplasm]

75. L-glutamate transport via proton symport, reversible, periplasmatic
   L-glutamate [periplasm] + H+ [periplasm] <=> L-glutamate [cytosol] + H+ [cytosol]

76. Major Facilitator (Mfs) Tcdb:2.A.18.6.3, periplasmatic
   L-glutamate [periplasm] + Sodium [periplasm] => L-glutamate [cytosol] + Sodium [cytosol]

77. Glycyl-L-asparagine diffusion extracellular to periplasm
   Glycyl-L-asparagine [extracellular space] <=> Glycyl-L-asparagine [periplasm]

78. Glycyl-L-asparagine transport via ABC system, periplasmatic
   ATP [cytosol] + Glycyl-L-asparagine [periplasm] + H2O [cytosol] => ADP [cytosol] + Glycyl-L-asparagine [cytosol] + H+ [cytosol] + phosphate [cytosol]

79. Glycyl-L-aspartate diffusion extracellular to periplasm
   Glycyl-L-aspartate [extracellular space] <=> Glycyl-L-aspartate [periplasm]

80. Glycyl-L-aspartate transport via ABC system, periplasmatic
   ATP [cytosol] + Glycyl-L-aspartate [periplasm] + H2O [cytosol] => ADP [cytosol] + Glycyl-L-aspartate [cytosol] + H+ [cytosol] + phosphate [cytosol]

81. Glycerol 3-phosphate diffusion extracellular to periplasm
   Glycerol 3-phosphate [extracellular space] <=> Glycerol 3-phosphate [periplasm]

82. glycerol-3-phosphate transport in via proton symport, periplasmatic
   Glycerol 3-phosphate [periplasm] + H+ [periplasm] <=> Glycerol 3-phosphate [cytosol] + H+ [cytosol]

83. Gly-Cys diffusion extracellular to periplasm
   Gly-Cys [extracellular space] <=> Gly-Cys [periplasm]

84. Gly-Cys ABC transporter, periplasmatic
   ATP [cytosol] + Gly-Cys [periplasm] + H2O [cytosol] => ADP [cytosol] + Gly-Cys [cytosol] + H+ [cytosol] + phosphate [cytosol]

85. Glycerol diffusion extracellular to periplasm
   Glycerol [extracellular space] <=> Glycerol [periplasm]

86. Glycerol Transport via Channel, periplasmatic
   Glycerol [cytosol] <=> Glycerol [periplasm]

87. Glycyl-L-glutamine diffusion extracellular to periplasm
   Glycyl-L-glutamine [extracellular space] <=> Glycyl-L-glutamine [periplasm]

88. Glycyl-L-glutamine transport via ABC system, periplasmatic
   ATP [cytosol] + Glycyl-L-glutamine [periplasm] + H2O [cytosol] => ADP [cytosol] + Glycyl-L-glutamine [cytosol] + H+ [cytosol] + phosphate [cytosol]

89. Glycyl-L-glutamate diffusion extracellular to periplasm
   Glycyl-L-glutamate [extracellular space] <=> Glycyl-L-glutamate [periplasm]

90. Glycyl-L-glutamate transport via ABC system, periplasmatic
   ATP [cytosol] + Glycyl-L-glutamate [periplasm] + H2O [cytosol] => ADP [cytosol] + Glycyl-L-glutamate [cytosol] + H+ [cytosol] + phosphate [cytosol]

91. Glycylleucine diffusion extracellular to periplasm
   Glycylleucine [extracellular space] <=> Glycylleucine [periplasm]

92. Transport of Glycylleucine by the Apical Pept1 Amino Acid Transporters, periplasmatic
   Glycylleucine [periplasm] + H+ [periplasm] => Glycylleucine [cytosol] + H+ [cytosol]

93. Glycyl-L-methionine diffusion extracellular to periplasm
   Glycyl-L-methionine [extracellular space] <=> Glycyl-L-methionine [periplasm]

94. Glycyl-L-methionine transport via ABC system, periplasmatic
   ATP [cytosol] + Glycyl-L-methionine [periplasm] + H2O [cytosol] => ADP [cytosol] + Glycyl-L-methionine [cytosol] + H+ [cytosol] + phosphate [cytosol]

95. Glycylphenylalanine diffusion extracellular to periplasm
   Glycylphenylalanine [extracellular space] <=> Glycylphenylalanine [periplasm]

96. Glycyl-L-phenylalanine transport via ABC system, periplasmatic
   ATP [cytosol] + Glycylphenylalanine [periplasm] + H2O [cytosol] => ADP [cytosol] + Glycylphenylalanine [cytosol] + H+ [cytosol] + phosphate [cytosol]

97. Glycylproline diffusion extracellular to periplasm
   Glycylproline [extracellular space] <=> Glycylproline [periplasm]

98. Glycyl-L-proline transport via ABC system, periplasmatic
   ATP [cytosol] + Glycylproline [periplasm] + H2O [cytosol] => ADP [cytosol] + Glycylproline [cytosol] + H+ [cytosol] + phosphate [cytosol]

99. Glycyl-L-tyrosine diffusion extracellular to periplasm
   Glycyl-L-tyrosine [extracellular space] <=> Glycyl-L-tyrosine [periplasm]

100. Glycyl-L-tyrosine transport via ABC system, periplasmatic
   ATP [cytosol] + Glycyl-L-tyrosine [periplasm] + H2O [cytosol] => ADP [cytosol] + Glycyl-L-tyrosine [cytosol] + H+ [cytosol] + phosphate [cytosol]

101. Guanine diffusion extracellular to periplasm
   Guanine [extracellular space] <=> Guanine [periplasm]

102. guanine transport in via proton symport, periplasmatic
   Guanine [periplasm] + H+ [periplasm] => Guanine [cytosol] + H+ [cytosol]

103. Water diffusion extracellular to periplasm
   H2O [extracellular space] <=> H2O [periplasm]

104. H2O Transport via Diffusion, periplasmatic
   H2O [periplasm] <=> H2O [cytosol]

105. hydrogen transport, periplasmatic
   Hydrogen [cytosol] <=> Hydrogen [periplasm]

106. Hydrogen diffusion extracellular to periplasm
   Hydrogen [extracellular space] <=> Hydrogen [periplasm]

107. Hexadecanoate (n-C16:0) diffusion extracellular to periplasm
   Hexadecanoate (n-C16:0) [extracellular space] <=> Hexadecanoate (n-C16:0) [periplasm]

108. Hexadecanoate transport via proton symport, periplasmatic
   H+ [periplasm] + Hexadecanoate (n-C16:0) [periplasm] => H+ [cytosol] + Hexadecanoate (n-C16:0) [cytosol]

109. Mercury (Hg+2) ABC transporter, periplasmatic
   ATP [cytosol] + H2O [cytosol] + Hg2+ [cytosol] => ADP [cytosol] + H+ [cytosol] + Hg2+ [periplasm] + phosphate [cytosol]

110. Hg2+ diffusion extracellular to periplasm
   Hg2+ [extracellular space] <=> Hg2+ [periplasm]

111. Hypoxanthine diffusion extracellular to periplasm
   Hypoxanthine [extracellular space] <=> Hypoxanthine [periplasm]

112. Hypoxanthine transport irreversible, periplasmatic
   Hypoxanthine [periplasm] => Hypoxanthine [cytosol]

113. proton diffusion extracellular to periplasm
   H+ [extracellular space] <=> H+ [periplasm]

114. Indole diffusion extracellular to periplasm
   Indole [extracellular space] <=> Indole [periplasm]

115. Indole transport via proton symport, reversible, periplasmatic
   H+ [periplasm] + Indole [periplasm] <=> H+ [cytosol] + Indole [cytosol]

116. Isobutyrate, 2-Methylpropanoate diffusion extracellular to periplasm
   Isobutyrate, 2-Methylpropanoate [extracellular space] <=> Isobutyrate, 2-Methylpropanoate [periplasm]

117. Isobutyrate transport via proton symport, periplasmatic
   H+ [periplasm] + Isobutyrate, 2-Methylpropanoate [periplasm] <=> H+ [cytosol] + Isobutyrate, 2-Methylpropanoate [cytosol]

118. L-lactate diffusion extracellular to periplasm
   L-lactate [extracellular space] <=> L-lactate [periplasm]

119. L-Lactate Reversible Transport via Proton Symport, periplasmatic
   H+ [periplasm] + L-lactate [periplasm] <=> H+ [cytosol] + L-lactate [cytosol]

120. L-leucine diffusion extracellular to periplasm
   L-leucine [extracellular space] <=> L-leucine [periplasm]

121. L-leucine reversible transport via proton symport, periplasmatic
   H+ [periplasm] + L-leucine [periplasm] <=> H+ [cytosol] + L-leucine [cytosol]

122. D-Mannose diffusion extracellular to periplasm
   D-Mannose [extracellular space] <=> D-Mannose [periplasm]

123. mannose transport via ABC transporter, periplasmatic
   ATP [cytosol] + H2O [cytosol] + D-Mannose [periplasm] => ADP [cytosol] + H+ [cytosol] + D-Mannose [cytosol] + phosphate [cytosol]

124. L-methionyl-L-alanine diffusion extracellular to periplasm
   L-methionyl-L-alanine [extracellular space] <=> L-methionyl-L-alanine [periplasm]

125. L-methionyl-L-alanine transport via ABC system, periplasmatic
   ATP [cytosol] + H2O [cytosol] + L-methionyl-L-alanine [periplasm] => ADP [cytosol] + H+ [cytosol] + L-methionyl-L-alanine [cytosol] + phosphate [cytosol]

126. L-methionine diffusion extracellular to periplasm
   L-methionine [extracellular space] <=> L-methionine [periplasm]

127. L-methionine reversible transport via proton symport, periplasmatic
   H+ [periplasm] + L-methionine [periplasm] <=> H+ [cytosol] + L-methionine [cytosol]

128. magnesium diffusion extracellular to periplasm
   magnesium [extracellular space] <=> magnesium [periplasm]

129. magnesium transport via ABC system, periplasmatic
   ATP [cytosol] + H2O [cytosol] + magnesium [periplasm] => ADP [cytosol] + H+ [cytosol] + magnesium [cytosol] + phosphate [cytosol]

130. magnesium transport in/out via permease (no H+), periplasmatic
   magnesium [cytosol] <=> magnesium [periplasm]

131. Menaquinone Secretion/ Uptake (Menaquinone 8), periplasmatic
   Menaquinone 8 [cytosol] <=> Menaquinone 8 [periplasm]

132. Menaquinone 8 diffusion extracellular to periplasm
   Menaquinone 8 [extracellular space] <=> Menaquinone 8 [periplasm]

133. Mn2+ diffusion extracellular to periplasm
   Mn2+ [extracellular space] <=> Mn2+ [periplasm]

134. manganese transport in via proton symport, periplasmatic
   H+ [periplasm] + Mn2+ [periplasm] => H+ [cytosol] + Mn2+ [cytosol]

135. Sodium diffusion extracellular to periplasm
   Sodium [extracellular space] <=> Sodium [periplasm]

136. Sodium Proton Antiporter (H:Na Is 1:1), periplasmatic
   H+ [periplasm] + Sodium [cytosol] <=> H+ [cytosol] + Sodium [periplasm]

137. Nicotinamide transport by proton symport reversible, periplasmatic
   H+ [cytosol] + Nicotinamide [cytosol] <=> H+ [periplasm] + Nicotinamide [periplasm]

138. Nicotinamide diffusion extracellular to periplasm
   Nicotinamide [extracellular space] <=> Nicotinamide [periplasm]

139. Transport of Ammonium ion, periplasmatic
   Ammonium [periplasm] <=> Ammonium [cytosol]

140. Ammonium diffusion extracellular to periplasm
   Ammonium [extracellular space] <=> Ammonium [periplasm]

141. O2 diffusion extracellular to periplasm
   O2 [extracellular space] <=> O2 [periplasm]

142. O2 Transport (Diffusion), periplasmatic
   O2 [periplasm] <=> O2 [cytosol]

143. octadecanoate (n-C18:0) diffusion extracellular to periplasm
   octadecanoate (n-C18:0) [extracellular space] <=> octadecanoate (n-C18:0) [periplasm]

144. Octadecanoate transport via proton symport, periplasmatic
   H+ [periplasm] + octadecanoate (n-C18:0) [periplasm] => H+ [cytosol] + octadecanoate (n-C18:0) [cytosol]

145. Ornithine diffusion extracellular to periplasm
   Ornithine [extracellular space] <=> Ornithine [periplasm]

146. orntithine reversible transport in via proton symport, periplasmatic
   H+ [periplasm] + Ornithine [periplasm] <=> H+ [cytosol] + Ornithine [cytosol]

147. Lead diffusion extracellular to periplasm
   Lead [extracellular space] <=> Lead [periplasm]

148. Lead (Pb+2) ABC transporter, periplasmatic
   ATP [cytosol] + H2O [cytosol] + Lead [cytosol] => ADP [cytosol] + H+ [cytosol] + Lead [periplasm] + phosphate [cytosol]

149. Protoheme diffusion extracellular to periplasm
   Protoheme [extracellular space] <=> Protoheme [periplasm]

150. Heme transport via ABC system, periplasmatic
   ATP [cytosol] + H2O [cytosol] + Protoheme [periplasm] => ADP [cytosol] + H+ [cytosol] + Protoheme [cytosol] + phosphate [cytosol]

151. L-phenylalanine diffusion extracellular to periplasm
   L-phenylalanine [extracellular space] <=> L-phenylalanine [periplasm]

152. L-phenylalanine reversible transport via proton symport, periplasmatic
   H+ [periplasm] + L-phenylalanine [periplasm] <=> H+ [cytosol] + L-phenylalanine [cytosol]

153. phosphate transport via ABC system, periplasmatic
   ATP [cytosol] + H2O [cytosol] + phosphate [periplasm] => ADP [cytosol] + H+ [cytosol] + 2 phosphate [cytosol]

154. PIt6b irreversible, periplasmatic
   H+ [periplasm] + phosphate [periplasm] => H+ [cytosol] + phosphate [cytosol]

155. PIt7ir, periplasmatic
   3 Sodium [periplasm] + phosphate [periplasm] => 3 Sodium [cytosol] + phosphate [cytosol]

156. hydrogenphosphate diffusion extracellular to periplasm
   phosphate [extracellular space] <=> phosphate [periplasm]

157. (R)-Pantothenate diffusion extracellular to periplasm
   (R)-Pantothenate [extracellular space] <=> (R)-Pantothenate [periplasm]

158. Pantothenate sodium symporter, periplasmatic
   Sodium [periplasm] + (R)-Pantothenate [periplasm] => Sodium [cytosol] + (R)-Pantothenate [cytosol]

159. Propionate transport via proton symport reversible, periplasmatic
   H+ [cytosol] + Propionate [cytosol] <=> H+ [periplasm] + Propionate [periplasm]

160. propionate diffusion extracellular to periplasm
   Propionate [extracellular space] <=> Propionate [periplasm]

161. Diphosphate export via proton symport, periplasmatic
   H+ [cytosol] + Diphosphate [cytosol] => H+ [periplasm] + Diphosphate [periplasm]

162. Diphosphate diffusion extracellular to periplasm
   Diphosphate [extracellular space] <=> Diphosphate [periplasm]

163. L-proline diffusion extracellular to periplasm
   L-proline [extracellular space] <=> L-proline [periplasm]

164. L-Proline Reversible Transport via Proton Symport, periplasmatic
   H+ [periplasm] + L-proline [periplasm] <=> H+ [cytosol] + L-proline [cytosol]

165. Pyridoxamine diffusion extracellular to periplasm
   Pyridoxamine [extracellular space] <=> Pyridoxamine [periplasm]

166. Pyridoxamine transport via ECF transporter, periplasmatic
   ATP [cytosol] + H2O [cytosol] + Pyridoxamine [periplasm] => ADP [cytosol] + H+ [cytosol] + phosphate [cytosol] + Pyridoxamine [cytosol]

167. Pyridoxine diffusion extracellular to periplasm
   Pyridoxine [extracellular space] <=> Pyridoxine [periplasm]

168. Pyridoxine transport via ECF transporter, periplasmatic
   ATP [cytosol] + H2O [cytosol] + Pyridoxine [periplasm] => ADP [cytosol] + H+ [cytosol] + phosphate [cytosol] + Pyridoxine [cytosol]

169. Pyridoxal diffusion extracellular to periplasm
   Pyridoxal [extracellular space] <=> Pyridoxal [periplasm]

170. Pyridoxal transport via ECF transporter, periplasmatic
   ATP [cytosol] + H2O [cytosol] + Pyridoxal [periplasm] => ADP [cytosol] + H+ [cytosol] + phosphate [cytosol] + Pyridoxal [cytosol]

171. Ubiquinone-8 uptake via ABC transporter, periplasmatic
   ATP [cytosol] + H2O [cytosol] + Ubiquinone-8 [periplasm] => ADP [cytosol] + H+ [cytosol] + phosphate [cytosol] + Ubiquinone-8 [cytosol]

172. Ubiquinone-8 diffusion extracellular to periplasm
   Ubiquinone-8 [extracellular space] <=> Ubiquinone-8 [periplasm]

173. Siroheme diffusion extracellular to periplasm
   Siroheme [extracellular space] <=> Siroheme [periplasm]

174. Siroheme transport via ABC system, periplasmatic
   ATP [cytosol] + H2O [cytosol] + Siroheme [periplasm] => ADP [cytosol] + H+ [cytosol] + phosphate [cytosol] + Siroheme [cytosol]

175. sulfate diffusion extracellular to periplasm
   sulfate [extracellular space] <=> sulfate [periplasm]

176. sulfate transport in via proton symport, periplasmatic
   H+ [periplasm] + sulfate [periplasm] <=> H+ [cytosol] + sulfate [cytosol]

177. Spermidine diffusion extracellular to periplasm
   Spermidine [extracellular space] <=> Spermidine [periplasm]

178. spermidine transport via ABC system, periplasmatic, EC 3.6.3.31
   ATP [cytosol] + H2O [cytosol] + Spermidine [periplasm] => ADP [cytosol] + H+ [cytosol] + phosphate [cytosol] + Spermidine [cytosol]

179. Succinate diffusion extracellular to periplasm
   Succinate [extracellular space] <=> Succinate [periplasm]

180. succinate transport via proton symport, periplasmatic
   H+ [periplasm] + Succinate [periplasm] <=> H+ [cytosol] + Succinate [cytosol]

181. L-threonine diffusion extracellular to periplasm
   L-threonine [extracellular space] <=> L-threonine [periplasm]

182. L-threonine reversible transport via proton symport, periplasmatic
   H+ [periplasm] + L-threonine [periplasm] <=> H+ [cytosol] + L-threonine [cytosol]

183. L-tryptophan diffusion extracellular to periplasm
   L-tryptophan [extracellular space] <=> L-tryptophan [periplasm]

184. L-tryptophan reversible transport via proton symport, periplasmatic
   H+ [periplasm] + L-tryptophan [periplasm] <=> H+ [cytosol] + L-tryptophan [cytosol]

185. tetradecanoate (n-C14:0) diffusion extracellular to periplasm
   tetradecanoate (n-C14:0) [extracellular space] <=> tetradecanoate (n-C14:0) [periplasm]

186. Tetradecanoate transport via proton symport, periplasmatic
   H+ [periplasm] + tetradecanoate (n-C14:0) [periplasm] => H+ [cytosol] + tetradecanoate (n-C14:0) [cytosol]

187. L-tyrosine diffusion extracellular to periplasm
   L-tyrosine [extracellular space] <=> L-tyrosine [periplasm]

188. L-tyrosine reversible transport via proton symport, periplasmatic
   H+ [periplasm] + L-tyrosine [periplasm] <=> H+ [cytosol] + L-tyrosine [cytosol]

189. uracil diffusion extracellular to periplasm
   uracil [extracellular space] <=> uracil [periplasm]

190. uracil transport in via proton symport, periplasmatic
   H+ [periplasm] + uracil [periplasm] => H+ [cytosol] + uracil [cytosol]

191. Urea diffusion extracellular to periplasm
   Urea [extracellular space] <=> Urea [periplasm]

192. Urea Transport via Facilitate Diffusion, periplasmatic
   Urea [periplasm] <=> Urea [cytosol]

193. L-valine diffusion extracellular to periplasm
   L-valine [extracellular space] <=> L-valine [periplasm]

194. L-valine reversible transport via proton symport, periplasmatic
   H+ [periplasm] + L-valine [periplasm] <=> H+ [cytosol] + L-valine [cytosol]

195. Xanthine diffusion extracellular to periplasm
   Xanthine [extracellular space] <=> Xanthine [periplasm]

196. xanthine transport in via proton symport, periplasmatic
   H+ [periplasm] + Xanthine [periplasm] => H+ [cytosol] + Xanthine [cytosol]